Organism: Arabidopsis thaliana
Source: MapMan bin assignment (Mercator4 X4, Ensembl Plants 39)

Genes assigned to this bin (1):
- AT3G04480 (endoribonuclease)

MapMan bin: Protein biosynthesis > translation elongation > diphthamide-modification of eEF2 > DPH6 diphthamide synthetase
Identifier: 17.4.4.6
Parent bin: Protein biosynthesis > translation elongation > diphthamide-modification of eEF2
